Methionine biosynthesis in Amphibacillus xylanus NBRC 15112

Genome GCF_000307165.1 (Bacilli); 6 of 10 orthologous groups present.

- ThrA, Homoserine dehydrogenase (COG0460; EC 1.1.1.3): AXY_RS04355 (WP_015009577.1, 430 aa)
  (1) L-homoserine + NAD(+) = L-aspartate 4-semialdehyde + NADH + H(+). (2) L-homoserine + NADP(+) = L-aspartate 4-semialdehyde + NADPH + H(+)
- MetA, Homoserine O-succinyltransferase (COG1897; EC 2.3.1.46): AXY_RS08535 (WP_015010400.1, 301 aa)
  L-homoserine + succinyl-CoA = O-succinyl-L-homoserine + CoA
- MetC, Cystathionine gamma-synthase (COG0626; EC 2.5.1.48): AXY_RS10035 (WP_015010702.1, 365 aa)
  O-succinyl-L-homoserine + L-cysteine = L,L-cystathionine + succinate + H(+)
- MET17, O-acetylhomoserine sulfhydrylase (COG2873; EC 2.5.1.49): AXY_RS10575 (WP_015010808.1, 559 aa)
  O-acetyl-L-homoserine + methanethiol = L-methionine + acetate + H(+)
- MetE, Methionine synthase II (cobalamin-independent) (COG0620; EC 2.1.1.14): AXY_RS04320 (WP_015009568.1, 758 aa), AXY_RS10030 (WP_015010701.1, 365 aa), AXY_RS10100 (WP_015010715.1, 386 aa)
  5-methyltetrahydropteroyltri-L-glutamate + L-homocysteine = tetrahydropteroyltri-L-glutamate + L-methionine
- MetK, S-adenosylmethionine synthetase (COG0192; EC 2.5.1.6): AXY_RS04465 (WP_015009599.1, 399 aa)
  L-methionine + ATP + H2O = S-adenosyl-L-methionine + phosphate + diphosphate
Not found in this genome: MET2 (COG2021), MetH1 (COG0646), MetH2 (COG1410), MetK2 (COG1812)
